Organism: Defluviitalea raffinosedens. Proteins placed by automatic annotation (unreviewed entries).

Sub-pathway: D-ribose 5-phosphate from beta-D-ribopyranose
Step 2 of 2: ribokinase (EC 2.7.1.15). Genes: rbsK (GND95_13660, A0A7C8LFA5)
  D-ribose + ATP = D-ribose 5-phosphate + ADP + H(+) [RHEA:13697]

Pathway: D-ribose degradation (carbohydrate metabolism) in Defluviitalea raffinosedens.
